Pseudomonas putida AHSWHJXPP1

Carbohydrate-active enzymes of this genome, by CAZy family (locus or protein name [GenBank protein]).
Taxonomy ID: 303
Lineage: cellular organisms; Bacteria; Pseudomonadati; Pseudomonadota; Gammaproteobacteria; Pseudomonadales; Pseudomonadaceae; Pseudomonas; group; Pseudomonas putida
Glycoside Hydrolases (GH) in 32 proteins; GlycosylTransferases (GT) in 39 proteins; Polysaccharide Lyases (PL) in 2 proteins; Carbohydrate Esterases (CE) in 2 proteins; Carbohydrate-Binding Modules (CBM) in 7 proteins

GH3
  P3X84_23805 (BglX) [WFG02086.1]
GH5
  P3X84_22685 [WFG05917.1]
GH13
  P3X84_10660 (TreS) [WFG05054.1]
  P3X84_10655 [WFG05053.1]
  P3X84_10690 [WFG05060.1]
  P3X84_16310 (TreS) [WFG00694.1]
GH15
  P3X84_10725 [WFG05864.1]
GH17
  P3X84_22395 [WFG01819.1]
GH17+GT2
  P3X84_23170 [WFG01962.1]
GH23
  P3X84_14155 [WFG05726.1]
  P3X84_06450 (MltF) [WFG04264.1]
  P3X84_20450 [WFG01474.1]
  P3X84_19620 [WFG01323.1]
GH23+CBM50+CBM50
  P3X84_09875 [WFG04908.1]
GH24
  P3X84_03795 [WFG03763.1]
  P3X84_11935 [WFG05299.1]
  P3X84_18380 [WFG01092.1]
GH50
  P3X84_06885 [WFG04350.1]
GH73
  P3X84_08720 (FlgJ) [WFG04686.1]
GH77
  P3X84_10695 (MalQ) [WFG05061.1]
GH102
  P3X84_26640 [WFG02617.1]
GH103
  P3X84_25785 (MltB) [WFG02455.1]
  P3X84_25750 [WFG02448.1]
GH104
  P3X84_11700 [WFG05254.1]
GH148
  P3X84_15370 [WFG00525.1]
GH186
  P3X84_26920 [WFG02669.1]
GHnc
  P3X84_10345 [WFG04999.1]
  P3X84_21355 (MltG) [WFG01625.1]
  P3X84_25780 [WFG02454.1]
GT2
  P3X84_26915 (MdoH) [WFG02668.1]
  P3X84_00255 [WFG05962.1]
  P3X84_24395 [WFG02195.1]
  P3X84_14875 [WFG00428.1]
  P3X84_22015 [WFG01745.1]
  P3X84_15345 [WFG00520.1]
  P3X84_16265 [WFG00685.1]
  P3X84_15320 [WFG00515.1]
  P3X84_22100 [WFG01761.1]
  P3X84_22125 [WFG01766.1]
  P3X84_15335 [WFG00518.1]
GT4
  P3X84_26490 [WFG02590.1]
  P3X84_01955 [WFG03427.1]
  P3X84_05130 [WFG04007.1]
  P3X84_26465 [WFG02585.1]
  P3X84_15325 [WFG00516.1]
  P3X84_23980 [WFG02118.1]
  P3X84_20485 [WFG01481.1]
GT5
  P3X84_10705 (GlgA) [WFG05063.1]
GT9
  P3X84_01945 (WaaF) [WFG03425.1]
  P3X84_01950 (WaaC) [WFG03426.1]
GT19
  P3X84_23055 (LpxB) [WFG01939.1]
GT26
  P3X84_15315 [WFG00514.1]
GT28
  P3X84_24150 (MurG) [WFG02151.1]
GT30
  P3X84_26415 (WaaA) [WFG02575.1]
GT35
  P3X84_26995 [WFG02683.1]
GT51
  P3X84_03275 (PbpC) [WFG03671.1]
  P3X84_27210 [WFG02720.1]
  P3X84_24965 (MrcB) [WFG02303.1]
GT73
  P3X84_15855 [WFG00611.1]
GT104
  P3X84_21705 (EarP) [WFG01685.1]
GT107+GT107
  P3X84_22045 [WFG01751.1]
  P3X84_22070 [WFG01756.1]
GT119
  P3X84_24155 (FtsW) [WFG05924.1]
  P3X84_25790 (RodA) [WFG05933.1]
GT121
  P3X84_26455 [WFG02583.1]
GTnc
  P3X84_08945 [WFG04730.1]
  P3X84_26475 [WFG02587.1]
PL5
  P3X84_24425 [WFG02201.1]
PL7
  P3X84_12310 [WFG05373.1]
CE4
  P3X84_09160 (PuuE) [WFG04772.1]
CE11
  P3X84_24120 (LpxC) [WFG02145.1]
CBM48+GH13
  P3X84_10680 (GlgX) [WFG05058.1]
  P3X84_10700 (TreZ) [WFG05062.1]
  P3X84_10665 (GlgB) [WFG05055.1]
CBM50
  P3X84_01415 (LysM) [WFG03329.1]
  P3X84_22970 [WFG05919.1]
  P3X84_26260 [WFG02545.1]